# Gbe1
Organism: Rattus norvegicus (translated from human by orthology)
Identifier: A0A0G2JTB2

Regulation collected from pathway and interaction resources:
1. A6HC66 induces transcription of Gbe1 [ARACNe-GTEx, DoRothEA-A, HTRIdb, PAZAR, RegNetwork, TRED, DoRothEA confidence A; PMID 19828020, 21447827]
2. A0A0G2JSI8 regulates transcription of Gbe1 [HTRIdb; PMID 20610535]
3. Epas1 regulates transcription of Gbe1 [PAZAR, ReMap, DoRothEA confidence B; PMID 20061373]